Phosphatidylethanolamine biosynthesis in Rhynchophorus ferrugineus

Class: Phospholipid metabolism. Proteins placed by automatic annotation (unreviewed entries).

Other members. Genes: GWI33_014798 (A0A834M557), GWI33_014800 (A0A834M6J7), GWI33_014801 (A0A834MC07), GWI33_022907 (A0A834MIS0)
